# Dorso-ventral axis formation - Antechinus flavipes (yellow-footed antechinus)
KEGG pathway afz04320
Organism: Antechinus flavipes (yellow-footed antechinus) (Eukaryotes > Animals > Mammals > other Metatheria)
The steps and any description are KEGG's general ones. This genome's genes are matched to them by orthology.
Class: Organismal Systems > Development and regeneration

Interactions and regulation (reference wiring, genes placed by orthology)
EGFR activates GRB2.
SOS1/SOS2 binds GRB2.
KRAS group (KRAS, 127537819 [KRAS], 127537860 [KRAS], 127538037 [KRAS], 127538119 [KRAS], 127538128 [KRAS], 127538787 [KRAS], 127538953 [KRAS], 127539191 [KRAS], 127539349 [KRAS], 127539435 [KRAS], 127539441 [KRAS], 127541495 [KRAS], 127564364 [KRAS], 127564665 [KRAS], 127564858 [KRAS], 127564890 [KRAS], 127564892 [KRAS]) binds GRB2.
KRAS group activates BRAF.
BRAF phosphorylates MAP2K1.
MAP2K1 phosphorylates MAPK1/MAPK3.
MAPK1/MAPK3 phosphorylates ETS1.
MAPK1/MAPK3 inhibits ETV7/ETV6.

Genes
127548452: piwi-like protein 1 [K02156]
FMN2 (127559611): formin-2 isoform X1 [K02184]
NOTCH1 (127550977): Notch 1 [K02599]
ETS1 (127554816): protein C-ets-1 [K02678]
SOS1 (127547998): son of sevenless [K03099]
SOS2 (127549759): son of sevenless [K03099]
ETV7 (127561380): transcription factor ETV7 [K03211]
ETV6 (127563924): transcription factor ETV6 [K03211]
EGFR (127553324): epidermal growth factor receptor [K04361; EC 2.7.10.1]
GRB2 (127560474): growth factor receptor-bound protein 2 [K04364]
BRAF (127539354): serine/threonine-protein kinase B-raf isoform X1 [K04365; EC 2.7.11.1]
MAP2K1 (127551242): dual specificity mitogen-activated protein kinase kinase 1 [K04368; EC 2.7.12.2]
MAPK1 (127545795): mitogen-activated protein kinase 1 isoform X1 [K04371; EC 2.7.11.24]
MAPK3 (127556083): mitogen-activated protein kinase 3 [K04371; EC 2.7.11.24]
127537819: GTPase NRas-like [K07827]
127537860: GTPase NRas-like [K07827]
127538037: ras-like protein [K07827]
127538119: ras-like protein [K07827]
127538128: LOW QUALITY PROTEIN: ras-like protein [K07827]
127538787: ras-like protein [K07827]
127538953: ras-like protein [K07827]
127539191: ras-like protein [K07827]
127539349: GTPase NRas-like [K07827]
127539435: ras-like protein [K07827]
127539441: ras protein let-60-like [K07827]
127541495: ras-like protein [K07827]
127564364: ras-like protein [K07827]
127564665: ras-like protein [K07827]
KRAS (127564806): GTPase KRas isoform X1 [K07827]
127564858: GTPase KRas-like [K07827]
127564890: ras-like protein [K07827]
127564892: GTPase NRas-like [K07827]
NOTCH2 (127559191): Notch 2 [K20994]
NOTCH3 (127545017): Notch 3 [K20995]
